One subsystem of Oribacterium_sp._NK2B42_[OrispNK2B42_FD]-draft (thh32/MiMiC2), a genome-scale metabolic model of Oribacterium sp. NK2B42: 4 reactions and 4 genes.

reaction | equation | compartment | EC | gene rule | PMID
Phosphoenolpyruvate:UDP-N-acetyl-D-glucosamine 1-carboxyvinyl-transferase | Phosphoenolpyruvate + UDP-N-acetylglucosamine -> Phosphate + UDP-N-acetylglucosamine enolpyruvate | cytosol | 2.5.1.7 | scaffold00020_28574_27333 | -
UDP-N-acetylmuramate:L-alanine ligase (ADP-forming) | ATP + L-Alanine + UDP-MurNAc -> Phosphate + H+ + ADP + UDP-N-acetylmuramoyl-L-alanine | cytosol | 6.3.2.8 | scaffold00003_57245_55923 | -
UDP-N-acetylmuramoyl-L-alanine:D-glutamate ligase(ADP-forming) | ATP + D-Glutamate + UDP-N-acetylmuramoyl-L-alanine -> Phosphate + H+ + ADP + UDP-N-acetylmuramoyl-L-alanyl-D-glutamate | cytosol | 6.3.2.9 | scaffold00008_36868_35513 | -
UDP-N-acetylmuramoyl-L-alanyl-D-glutamate:(L)-meso-2,6-diaminoheptanedioate gamma-ligase (ADP-forming) | ATP + meso-2,6-Diaminopimelate + UDP-N-acetylmuramoyl-L-alanyl-D-glutamate -> Phosphate + H+ + ADP + UDP-N-acetylmuramoyl-L-alanyl-D-gamma-glutamyl-meso-2-6-diaminopimelate | cytosol | 6.3.2.13 | scaffold00013_62121_60655 | -

Subsystem: UDP-N-acetylmuramoyl-pentapeptide biosynthesis I (meso-diaminopimelate containing)